Protein lipoylation via endogenous pathway in Corynebacterium tapiri

Class: Protein modification. Proteins placed by automatic annotation (unreviewed entries).

Sub-pathway: protein N(6)-(lipoyl)lysine from octanoyl-[acyl-carrier-protein]
Step 1 of 2: lipoyl(octanoyl) transferase (EC 2.3.1.181). Genes: lipB (FHE74_03555, A0A5C4U6P6)
  octanoyl-[ACP] + L-lysyl-[protein] = N(6)-octanoyl-L-lysyl-[protein] + holo-[ACP] + H(+) [RHEA:17665]
Step 2 of 2: lipoyl synthase (EC 2.8.1.8). Genes: lipA (FHE74_03560, A0A5C4U5S5)
  [[Fe-S] cluster scaffold protein carrying a second [4Fe-4S](2+) cluster] + N(6)-octanoyl-L-lysyl-[protein] + 2 oxidized [2Fe-2S]-[ferredoxin] + 2 S-adenosyl-L-methionine + 4 H(+) = [[Fe-S] cluster scaffold protein] + N(6)-[(R)-dihydrolipoyl]-L-lysyl-[protein] + 4 Fe(3+) + 2 hydrogen sulfide + 2 5'-deoxyadenosine + 2 L-methionine + 2 reduced [2Fe-2S]-[ferredoxin] [RHEA:16585]
